EMBL GEMs Halobacillus salinus Marseille P2480: Cell Envelope Biosynthesis
Organism: Halobacillus salinus Marseille P2480
97 reactions and 36 genes.
The model file names no subsystems; reactions are grouped by the subsystem or pathway that their identifiers have in BiGG, VMH, KEGG or MetaCyc, so a group may be only a fragment of its pathway.

1. 3-oxoacyl-[acyl-carrier-protein] reductase (n-C4:0), EC 1.1.1.100
   Acetoacetyl-ACP + H+ + Nicotinamide adenine dinucleotide phosphate - reduced ⇌ (3R)-3-Hydroxyacyl-[acyl-carrier protein] + Nicotinamide adenine dinucleotide phosphate  (cytosol)
   Genes: WP_079477188.1 or WP_079479243.1 or WP_079479813.1 or WP_079480002.1

2. 3-hydroxyacyl-[acyl-carrier-protein] dehydratase (n-C4:0), EC 4.2.1.58
   (3R)-3-Hydroxyacyl-[acyl-carrier protein] → But-2-enoyl-[acyl-carrier protein] + H2O  (cytosol)

3. Enoyl-[acyl-carrier-protein] reductase (NADH) (n-C4:0), EC 2.3.1.-
   But-2-enoyl-[acyl-carrier protein] + H+ + Nicotinamide adenine dinucleotide - reduced → Butyryl-ACP (n-C4:0ACP) + Nicotinamide adenine dinucleotide  (cytosol)
   Genes: WP_079480427.1

4. 3-oxoacyl-[acyl-carrier-protein] synthase (n-C6:0), EC 2.3.1.86
   Butyryl-ACP (n-C4:0ACP) + H+ + Malonyl-[acyl-carrier protein] → 3-Oxohexanoyl-[acyl-carrier protein] + Acyl carrier protein + CO2  (cytosol)
   Genes: WP_079478627.1 or WP_079478633.1

5. 3-oxoacyl-[acyl-carrier-protein] reductase (n-C6:0), EC 2.3.1.86
   3-Oxohexanoyl-[acyl-carrier protein] + H+ + Nicotinamide adenine dinucleotide phosphate - reduced ⇌ (R)-3-Hydroxyhexanoyl-[acyl-carrier protein] + Nicotinamide adenine dinucleotide phosphate  (cytosol)
   Genes: WP_079477188.1 or WP_079479243.1 or WP_079479813.1 or WP_079480002.1

6. 3-hydroxyacyl-[acyl-carrier-protein] dehydratase (n-C6:0), EC 4.2.1.59
   (R)-3-Hydroxyhexanoyl-[acyl-carrier protein] → H2O + Trans-Hex-2-enoyl-[acyl-carrier protein]  (cytosol)

7. Enoyl-[acyl-carrier-protein] reductase (NADH) (n-C6:0), EC 2.3.1.-
   H+ + Nicotinamide adenine dinucleotide - reduced + Trans-Hex-2-enoyl-[acyl-carrier protein] → Hexanoyl-ACP (n-C6:0ACP) + Nicotinamide adenine dinucleotide  (cytosol)
   Genes: WP_079480427.1

8. 3-oxoacyl-[acyl-carrier-protein] synthase (n-C8:0), EC 2.3.1.86
   H+ + Hexanoyl-ACP (n-C6:0ACP) + Malonyl-[acyl-carrier protein] → 3-Oxooctanoyl-[acyl-carrier protein] + Acyl carrier protein + CO2  (cytosol)
   Genes: WP_079478627.1 or WP_079478633.1

9. 3-oxoacyl-[acyl-carrier-protein] reductase (n-C8:0), EC 2.3.1.86
   3-Oxooctanoyl-[acyl-carrier protein] + H+ + Nicotinamide adenine dinucleotide phosphate - reduced ⇌ (R)-3-Hydroxyoctanoyl-[acyl-carrier protein] + Nicotinamide adenine dinucleotide phosphate  (cytosol)
   Genes: WP_079477188.1 or WP_079479243.1 or WP_079479813.1 or WP_079480002.1

10. 3-hydroxyacyl-[acyl-carrier-protein] dehydratase (n-C8:0), EC 4.2.1.59
   (R)-3-Hydroxyoctanoyl-[acyl-carrier protein] → H2O + Trans-Oct-2-enoyl-[acyl-carrier protein]  (cytosol)

11. Enoyl-[acyl-carrier-protein] reductase (NADH) (n-C8:0), EC 2.3.1.-
   H+ + Nicotinamide adenine dinucleotide - reduced + Trans-Oct-2-enoyl-[acyl-carrier protein] → Nicotinamide adenine dinucleotide + Octanoyl-ACP (n-C8:0ACP)  (cytosol)
   Genes: WP_079480427.1

12. 3-oxoacyl-[acyl-carrier-protein] synthase (n-C10:0), EC 2.3.1.86
   H+ + Malonyl-[acyl-carrier protein] + Octanoyl-ACP (n-C8:0ACP) → 3-Oxodecanoyl-[acyl-carrier protein] + Acyl carrier protein + CO2  (cytosol)
   Genes: WP_079478627.1 or WP_079478633.1

13. 3-oxoacyl-[acyl-carrier-protein] reductase (n-C10:0), EC 2.3.1.86
   3-Oxodecanoyl-[acyl-carrier protein] + H+ + Nicotinamide adenine dinucleotide phosphate - reduced ⇌ (R)-3-Hydroxydecanoyl-[acyl-carrier protein] + Nicotinamide adenine dinucleotide phosphate  (cytosol)
   Genes: WP_079477188.1 or WP_079479243.1 or WP_079479813.1 or WP_079480002.1

14. 3-hydroxyacyl-[acyl-carrier-protein] dehydratase (n-C10:0), EC 4.2.1.59
   (R)-3-Hydroxydecanoyl-[acyl-carrier protein] → H2O + Trans-Dec-2-enoyl-[acyl-carrier protein]  (cytosol)

15. Enoyl-[acyl-carrier-protein] reductase (NADH) (n-C10:0), EC 2.3.1.-
   H+ + Nicotinamide adenine dinucleotide - reduced + Trans-Dec-2-enoyl-[acyl-carrier protein] → Decanoyl-ACP (n-C10:0ACP) + Nicotinamide adenine dinucleotide  (cytosol)
   Genes: WP_079480427.1

16. 3-oxoacyl-[acyl-carrier-protein] synthase (n-C12:0), EC 2.3.1.86
   Decanoyl-ACP (n-C10:0ACP) + H+ + Malonyl-[acyl-carrier protein] → 3-Oxododecanoyl-[acyl-carrier protein] + Acyl carrier protein + CO2  (cytosol)
   Genes: WP_079478627.1 or WP_079478633.1

17. 3-oxoacyl-[acyl-carrier-protein] reductase (n-C12:0), EC 2.3.1.86
   3-Oxododecanoyl-[acyl-carrier protein] + H+ + Nicotinamide adenine dinucleotide phosphate - reduced ⇌ (R)-3-Hydroxydodecanoyl-[acyl-carrier protein] + Nicotinamide adenine dinucleotide phosphate  (cytosol)
   Genes: WP_079477188.1 or WP_079479243.1 or WP_079479813.1 or WP_079480002.1

18. 3-hydroxyacyl-[acyl-carrier-protein] dehydratase (n-C12:0), EC 4.2.1.59
   (R)-3-Hydroxydodecanoyl-[acyl-carrier protein] → H2O + Trans-Dodec-2-enoyl-[acyl-carrier protein]  (cytosol)

19. Enoyl-[acyl-carrier-protein] reductase (NADH) (n-C12:0), EC 2.3.1.-
   H+ + Nicotinamide adenine dinucleotide - reduced + Trans-Dodec-2-enoyl-[acyl-carrier protein] → Dodecanoyl-ACP (n-C12:0ACP) + Nicotinamide adenine dinucleotide  (cytosol)
   Genes: WP_079480427.1

20. 3-oxoacyl-[acyl-carrier-protein] synthase (n-C14:0), EC 2.3.1.86
   Dodecanoyl-ACP (n-C12:0ACP) + H+ + Malonyl-[acyl-carrier protein] → 3-Oxotetradecanoyl-[acyl-carrier protein] + Acyl carrier protein + CO2  (cytosol)
   Genes: WP_079478627.1 or WP_079478633.1

21. 3-oxoacyl-[acyl-carrier-protein] reductase (n-C14:0), EC 2.3.1.86
   3-Oxotetradecanoyl-[acyl-carrier protein] + H+ + Nicotinamide adenine dinucleotide phosphate - reduced ⇌ (R)-3-Hydroxytetradecanoyl-[acyl-carrier protein] + Nicotinamide adenine dinucleotide phosphate  (cytosol)
   Genes: WP_079477188.1 or WP_079479243.1 or WP_079479813.1 or WP_079480002.1

22. 3-hydroxyacyl-[acyl-carrier-protein] dehydratase (n-C14:0), EC 4.2.1.59
   (R)-3-Hydroxytetradecanoyl-[acyl-carrier protein] → H2O + Trans-Tetradec-2-enoyl-[acyl-carrier protein]  (cytosol)

23. Enoyl-[acyl-carrier-protein] reductase (NADH) (n-C14:0), EC 2.3.1.-
   H+ + Nicotinamide adenine dinucleotide - reduced + Trans-Tetradec-2-enoyl-[acyl-carrier protein] → Myristoyl-ACP (n-C14:0ACP) + Nicotinamide adenine dinucleotide  (cytosol)
   Genes: WP_079480427.1

24. 3-oxoacyl-[acyl-carrier-protein] synthase (n-C16:0), EC 2.3.1.86
   H+ + Malonyl-[acyl-carrier protein] + Myristoyl-ACP (n-C14:0ACP) → 3-Oxohexadecanoyl-[acyl-carrier protein] + Acyl carrier protein + CO2  (cytosol)
   Genes: WP_079478627.1 or WP_079478633.1

25. 3-oxoacyl-[acyl-carrier-protein] reductase (n-C16:0), EC 2.3.1.86
   3-Oxohexadecanoyl-[acyl-carrier protein] + H+ + Nicotinamide adenine dinucleotide phosphate - reduced ⇌ R-3-hydroxypalmitoyl-[acyl-carrier protein] + Nicotinamide adenine dinucleotide phosphate  (cytosol)
   Genes: WP_079477188.1 or WP_079479243.1 or WP_079479813.1 or WP_079480002.1

26. 3-hydroxyacyl-[acyl-carrier-protein] dehydratase (n-C16:0), EC 4.2.1.59
   R-3-hydroxypalmitoyl-[acyl-carrier protein] → H2O + Trans-Hexadec-2-enoyl-[acyl-carrier protein]  (cytosol)

27. Enoyl-[acyl-carrier-protein] reductase (NADH) (n-C16:0), EC 1.3.1.9
   H+ + Nicotinamide adenine dinucleotide - reduced + Trans-Hexadec-2-enoyl-[acyl-carrier protein] → Nicotinamide adenine dinucleotide + Palmitoyl-ACP (n-C16:0ACP)  (cytosol)
   Genes: WP_079480427.1

28. 3-oxoacyl-[acyl-carrier-protein] synthase (n-C18:0), EC 2.3.1.41
   H+ + Malonyl-[acyl-carrier protein] + Palmitoyl-ACP (n-C16:0ACP) → 3-Oxooctadecanoyl-[acyl-carrier protein] + Acyl carrier protein + CO2  (cytosol)
   Genes: WP_079478627.1 or WP_079478633.1

29. 3-oxoacyl-[acyl-carrier-protein] reductase (n-C18:0), EC 1.1.1.100
   3-Oxooctadecanoyl-[acyl-carrier protein] + H+ + Nicotinamide adenine dinucleotide phosphate - reduced ⇌ (R)-3-Hydroxyoctadecanoyl-[acyl-carrier protein] + Nicotinamide adenine dinucleotide phosphate  (cytosol)
   Genes: WP_079477188.1 or WP_079479243.1 or WP_079479813.1 or WP_079480002.1

30. 3-hydroxyacyl-[acyl-carrier-protein] dehydratase (n-C18:0), EC 4.2.1.61
   (R)-3-Hydroxyoctadecanoyl-[acyl-carrier protein] → H2O + Trans-octadec-2-enoyl-[acyl-carrier protein]  (cytosol)

31. Enoyl-[acyl-carrier-protein] reductase (NADH) (n-C18:0), EC 1.3.1.9
   H+ + Nicotinamide adenine dinucleotide - reduced + Trans-octadec-2-enoyl-[acyl-carrier protein] → Nicotinamide adenine dinucleotide + Octadecanoyl-ACP (n-C18:0ACP)  (cytosol)
   Genes: WP_079480427.1

32. Acyl-[acyl-carrier-protein] synthetase  (n-C14:1), EC 6.2.1.20
   Acyl carrier protein + ATP + Tetradecenoate (n-C14:1) → AMP + Diphosphate + Cis-tetradec-7-enoyl-[acyl-carrier protein] (n-C14:1)  (cytosol)

33. 3-oxoacyl-[acyl-carrier-protein] synthase (n-C16:1), EC 2.3.1.41
   H+ + Malonyl-[acyl-carrier protein] + Cis-tetradec-7-enoyl-[acyl-carrier protein] (n-C14:1) → 3-oxo-cis-palm-9-eoyl-[acyl-carrier protein] + Acyl carrier protein + CO2  (cytosol)
   Genes: WP_079478627.1 or WP_079478633.1

34. 3-oxoacyl-[acyl-carrier-protein] reductase (n-C16:1), EC 1.1.1.100
   3-oxo-cis-palm-9-eoyl-[acyl-carrier protein] + H+ + Nicotinamide adenine dinucleotide phosphate - reduced → (R)-3-hydroxy-cis-palm-9-eoyl-[acyl-carrier protein] + Nicotinamide adenine dinucleotide phosphate  (cytosol)
   Genes: WP_079477188.1 or WP_079479243.1 or WP_079479813.1 or WP_079480002.1

35. 3-hydroxyacyl-[acyl-carrier-protein] dehydratase (n-C16:1), EC 4.2.1.61
   (R)-3-hydroxy-cis-palm-9-eoyl-[acyl-carrier protein] → H2O + Trans-3-cis-9-palmitoleoyl-[acyl-carrier protein]  (cytosol)

36. Enoyl-[acyl-carrier-protein] reductase (NADH) (n-C16:1), EC 1.3.1.9
   H+ + Nicotinamide adenine dinucleotide - reduced + Trans-3-cis-9-palmitoleoyl-[acyl-carrier protein] → Cis-hexadec-9-enoyl-[acyl-carrier protein] (n-C16:1) + Nicotinamide adenine dinucleotide  (cytosol)
   Genes: WP_079480427.1

37. 3-oxoacyl-[acyl-carrier-protein] synthase (n-C18:1), EC 2.3.1.179
   H+ + Cis-hexadec-9-enoyl-[acyl-carrier protein] (n-C16:1) + Malonyl-[acyl-carrier protein] → 3-oxo-cis-vacc-11-enoyl-[acyl-carrier protein] + Acyl carrier protein + CO2  (cytosol)
   Genes: WP_079478627.1 or WP_079478633.1

38. 3-oxoacyl-[acyl-carrier-protein] reductase (n-C18:1), EC 1.1.1.100
   3-oxo-cis-vacc-11-enoyl-[acyl-carrier protein] + H+ + Nicotinamide adenine dinucleotide phosphate - reduced → (R)-3-hydroxy-cis-vacc-11-enoyl-[acyl-carrier protein] + Nicotinamide adenine dinucleotide phosphate  (cytosol)
   Genes: WP_079477188.1 or WP_079479243.1 or WP_079479813.1 or WP_079480002.1

39. 3-hydroxyacyl-[acyl-carrier-protein] dehydratase (n-C18:1), EC 4.2.1.61
   (R)-3-hydroxy-cis-vacc-11-enoyl-[acyl-carrier protein] → H2O + Trans-3-cis-11-vacceoyl-[acyl-carrier protein]  (cytosol)

40. Enoyl-[acyl-carrier-protein] reductase (NADH) (n-C18:1), EC 1.3.1.9
   H+ + Nicotinamide adenine dinucleotide - reduced + Trans-3-cis-11-vacceoyl-[acyl-carrier protein] → Nicotinamide adenine dinucleotide + Cis-octadec-11-enoyl-[acyl-carrier protein] (n-C18:1)  (cytosol)
   Genes: WP_079480427.1

41. Acyl-[acyl-carrier-protein] synthetase  (n-C16:0), EC 6.2.1.20
   Acyl carrier protein + ATP + Hexadecanoate (n-C16:0) → AMP + Palmitoyl-ACP (n-C16:0ACP) + Diphosphate  (cytosol)

42. Acyl-[acyl-carrier-protein] synthetase  (n-C16:1)
   Acyl carrier protein + ATP + Hexadecenoate (n-C16:1) → AMP + Cis-hexadec-9-enoyl-[acyl-carrier protein] (n-C16:1) + Diphosphate  (cytosol)

43. Acyl-[acyl-carrier-protein] synthetase  (n-C12:0), EC 6.2.1.
   Acyl carrier protein + ATP + Dodecanoate (n-C12:0) → AMP + Dodecanoyl-ACP (n-C12:0ACP) + Diphosphate  (cytosol)

44. Trans-2-decenoyl-ACP isomerase
   Trans-Dec-2-enoyl-[acyl-carrier protein] ⇌ Cis-dec-3-enoyl-[acyl-carrier protein] (n-C10:1)  (cytosol)

45. 3-oxoacyl-[acyl-carrier-protein] synthase (n-C12:1), EC 2.3.1.41
   Cis-dec-3-enoyl-[acyl-carrier protein] (n-C10:1) + H+ + Malonyl-[acyl-carrier protein] → 3-oxo-cis-dodec-5-enoyl-[acyl-carrier protein] + Acyl carrier protein + CO2  (cytosol)
   Genes: WP_079478627.1 or WP_079478633.1

46. 3-oxoacyl-[acyl-carrier-protein] reductase (n-C12:1), EC 1.1.1.100
   3-oxo-cis-dodec-5-enoyl-[acyl-carrier protein] + H+ + Nicotinamide adenine dinucleotide phosphate - reduced → (R)-3-hydroxy-cis-dodec-5-enoyl-[acyl-carrier protein] + Nicotinamide adenine dinucleotide phosphate  (cytosol)
   Genes: WP_079477188.1 or WP_079479243.1 or WP_079479813.1 or WP_079480002.1

47. 3-hydroxyacyl-[acyl-carrier-protein] dehydratase (n-C12:1), EC 4.2.1.61
   (R)-3-hydroxy-cis-dodec-5-enoyl-[acyl-carrier protein] → H2O + Trans-3-cis-5-dodecenoyl-[acyl-carrier protein]  (cytosol)

48. Enoyl-[acyl-carrier-protein] reductase (NADH) (n-C12:1), EC 1.3.1.9
   H+ + Nicotinamide adenine dinucleotide - reduced + Trans-3-cis-5-dodecenoyl-[acyl-carrier protein] → Cis-dodec-5-enoyl-[acyl-carrier protein] (n-C12:1) + Nicotinamide adenine dinucleotide  (cytosol)
   Genes: WP_079480427.1

49. 3-oxoacyl-[acyl-carrier-protein] synthase (n-C14:1), EC 2.3.1.41
   Cis-dodec-5-enoyl-[acyl-carrier protein] (n-C12:1) + H+ + Malonyl-[acyl-carrier protein] → 3-oxo-cis-myristol-7-eoyl-[acyl-carrier protein] + Acyl carrier protein + CO2  (cytosol)
   Genes: WP_079478627.1 or WP_079478633.1

50. 3-oxoacyl-[acyl-carrier-protein] reductase (n-C14:1), EC 1.1.1.100
   3-oxo-cis-myristol-7-eoyl-[acyl-carrier protein] + H+ + Nicotinamide adenine dinucleotide phosphate - reduced → (R)-3-hydroxy-cis-myristol-7-eoyl-[acyl-carrier protein] + Nicotinamide adenine dinucleotide phosphate  (cytosol)
   Genes: WP_079477188.1 or WP_079479243.1 or WP_079479813.1 or WP_079480002.1

51. 3-hydroxyacyl-[acyl-carrier-protein] dehydratase (n-C14:1), EC 4.2.1.61
   (R)-3-hydroxy-cis-myristol-7-eoyl-[acyl-carrier protein] → H2O + Trans-3-cis-7-myristoleoyl-[acyl-carrier protein]  (cytosol)

52. Enoyl-[acyl-carrier-protein] reductase (NADH) (n-C14:1), EC 1.3.1.9
   H+ + Nicotinamide adenine dinucleotide - reduced + Trans-3-cis-7-myristoleoyl-[acyl-carrier protein] → Nicotinamide adenine dinucleotide + Cis-tetradec-7-enoyl-[acyl-carrier protein] (n-C14:1)  (cytosol)
   Genes: WP_079480427.1

53. D-alanine-D-alanine ligase (reversible), EC 6.3.2.4
   2 D-Alanine + ATP ⇌ ADP + D-Alanyl-D-alanine + H+ + Phosphate  (cytosol)
   Genes: WP_079478881.1 or WP_079479930.1

54. UDP-N-acetylmuramoyl-L-alanyl-D-glutamyl-meso-2,6-diaminopimeloyl-D-alanyl-D-alanine synthetase, EC 6.3.2.10
   D-Alanyl-D-alanine + ATP + UDP-N-acetylmuramoyl-L-alanyl-D-gamma-glutamyl-meso-2,6-diaminopimelate → ADP + H+ + Phosphate + UDP-N-acetylmuramoyl-L-alanyl-D-glutamyl-meso-2,6-diaminopimeloyl-D-alanyl-D-alanine  (cytosol)
   Genes: WP_079480375.1

55. Phospho-N-acetylmuramoyl-pentapeptide-transferase (meso-2,6-diaminopimelate), EC 2.7.8.13
   Undecaprenyl phosphate + UDP-N-acetylmuramoyl-L-alanyl-D-glutamyl-meso-2,6-diaminopimeloyl-D-alanyl-D-alanine → Undecaprenyl-diphospho-N-acetylmuramoyl-L-alanyl-D-glutamyl-meso-2,6-diaminopimeloyl-D-alanyl-D-alanine + UMP  (cytosol)
   Genes: WP_079480374.1

56. UDP-N-acetylglucosamine-N-acetylmuramyl-(pentapeptide)pyrophosphoryl-undecaprenol N-acetylglucosamine transferase, EC 2.4.1.227
   UDP-N-acetyl-D-glucosamine + Undecaprenyl-diphospho-N-acetylmuramoyl-L-alanyl-D-glutamyl-meso-2,6-diaminopimeloyl-D-alanyl-D-alanine → H+ + Undecaprenyl-diphospho-N-acetylmuramoyl-(N-acetylglucosamine)-L-ala-D-glu-meso-2,6-diaminopimeloyl-D-ala-D-ala + UDP  (cytosol)
   Genes: WP_079480781.1

57. PBP substrate translocator
   Undecaprenyl-diphospho-N-acetylmuramoyl-(N-acetylglucosamine)-L-ala-D-glu-meso-2,6-diaminopimeloyl-D-ala-D-ala [cytosol] ⇌ Undecaprenyl-diphospho-N-acetylmuramoyl-(N-acetylglucosamine)-L-ala-D-glu-meso-2,6-diaminopimeloyl-D-ala-D-ala [extracellular space]

58. Murein polymerizing transglycosylase 2 (three linked units)
   Two linked disacharide pentapeptide murein units (uncrosslinked, middle of chain) + Undecaprenyl-diphospho-N-acetylmuramoyl-(N-acetylglucosamine)-L-ala-D-glu-meso-2,6-diaminopimeloyl-D-ala-D-ala → H+ + Three linked disacharide pentapeptide murein units (uncrosslinked, middle of chain) + Undecaprenyl diphosphate  (extracellular space)
   Genes: WP_079479990.1

59. Murein crosslinking transpeptidase 1A:(A2pm->D-ala) (periplasm)
   Three linked disacharide pentapeptide murein units (uncrosslinked, middle of chain) → 2 D-Alanine + Three disacharide linked murein units (pentapeptide crosslinked tetrapeptide (A2pm->D-ala) tetrapeptide corsslinked tetrapeptide (A2pm->D-ala)) (middle of chain)  (extracellular space)
   Genes: WP_079479990.1

60. Murein D,D-carboxypeptidase (murein5px4px4p) (periplasm), EC 3.4.16.4
   H2O + Three disacharide linked murein units (pentapeptide crosslinked tetrapeptide (A2pm->D-ala) tetrapeptide corsslinked tetrapeptide (A2pm->D-ala)) (middle of chain) → D-Alanine + Three disacharide linked murein units (tetrapeptide crosslinked tetrapeptide (A2pm->D-ala) & tetrapeptide corsslinked tetrapeptide (A2pm->D-ala)) (middle of chain)  (extracellular space)
   Genes: WP_079479887.1 or WP_079479906.1

61. Murein polymerizing transglycosylase
   2 Undecaprenyl-diphospho-N-acetylmuramoyl-(N-acetylglucosamine)-L-ala-D-glu-meso-2,6-diaminopimeloyl-D-ala-D-ala → 2 H+ + Two linked disacharide pentapeptide murein units (uncrosslinked, middle of chain) + 2 Undecaprenyl diphosphate  (extracellular space)
   Genes: WP_079479990.1

62. Murein crosslinking transpeptidase 1A:(A2pm->D-ala) (periplasm)
   Two linked disacharide pentapeptide murein units (uncrosslinked, middle of chain) → D-Alanine + Two disacharide linked murein units, pentapeptide crosslinked tetrapeptide (A2pm->D-ala) (middle of chain)  (extracellular space)
   Genes: WP_079479990.1

63. Murein D,D-carboxypeptidase (murein5px4p) (periplasm), EC 3.4.16.4
   H2O + Two disacharide linked murein units, pentapeptide crosslinked tetrapeptide (A2pm->D-ala) (middle of chain) → D-Alanine + Two disacharide linked murein units, tetrapeptide corsslinked tetrapeptide (A2pm->D-ala) (middle of chain)  (extracellular space)
   Genes: WP_079479887.1 or WP_079479906.1

64. Murein crosslinking transpeptidase 1B:(A2pm->A2pm) (periplasm)
   Two linked disacharide pentapeptide murein units (uncrosslinked, middle of chain) → D-Alanyl-D-alanine + Two disacharide linked murein units, pentapeptide corsslinked tripeptide (A2pm->A2pm) (middle of chain)  (extracellular space)
   Genes: WP_079479990.1

65. Murein D,D-carboxypeptidase (murein5p5p) (periplasm), EC 3.4.16.4
   H2O + Two linked disacharide pentapeptide murein units (uncrosslinked, middle of chain) → D-Alanine + Two linked disacharide pentapeptide and tetrapeptide murein units (uncrosslinked, middle of chain)  (extracellular space)
   Genes: WP_079479887.1 or WP_079479906.1

66. Murein D,D-carboxypeptidase (murein5p4p) (periplasm), EC 3.4.16.4
   H2O + Two linked disacharide pentapeptide and tetrapeptide murein units (uncrosslinked, middle of chain) → D-Alanine + Two linked disacharide tetrapeptide murein units (uncrosslinked, middle of chain)  (extracellular space)
   Genes: WP_079479887.1 or WP_079479906.1

67. Ethanolamine ammonia-lyase, EC 4.3.1.7
   Ethanolamine → Acetaldehyde + Ammonium  (cytosol)

68. Fatty-acid-CoA ligase (decanoate transport via vectoral Co-A coupling)
   ATP [cytosol] + Coenzyme A [cytosol] + Decanoate (n-C10:0) [periplasm] + H+ [periplasm] → AMP [cytosol] + Decanoyl-CoA (n-C10:0CoA) [cytosol] + H+ [cytosol] + Diphosphate [cytosol]
   Genes: WP_079480065.1

69. Fatty-acid-CoA ligase (dodecanoate transport via vectoral Co-A coupling)
   ATP [cytosol] + Coenzyme A [cytosol] + Dodecanoate (n-C12:0) [periplasm] + H+ [periplasm] → AMP [cytosol] + Dodecanoyl-CoA (n-C12:0CoA) [cytosol] + H+ [cytosol] + Diphosphate [cytosol]
   Genes: WP_079480065.1

70. Fatty-acid-CoA ligase (tetradecanoate transport via vectoral Co-A coupling)
   ATP [cytosol] + Coenzyme A [cytosol] + H+ [periplasm] + Tetradecanoate (n-C14:0) [periplasm] → AMP [cytosol] + H+ [cytosol] + Diphosphate [cytosol] + Tetradecanoyl-CoA (n-C14:0CoA) [cytosol]
   Genes: WP_079480065.1

71. Fatty-acid-CoA thioesterase (tetradecanoate), EC 3.1.2.2
   H2O + Tetradecanoyl-CoA (n-C14:0CoA) → Coenzyme A + H+ + Tetradecanoate (n-C14:0)  (cytosol)
   Genes: WP_079477842.1

72. Fatty-acid-CoA ligase (tetradecenoate transport via vectoral Co-A coupling)
   ATP [cytosol] + Coenzyme A [cytosol] + H+ [periplasm] + Tetradecenoate (n-C14:1) [periplasm] → AMP [cytosol] + H+ [cytosol] + Diphosphate [cytosol] + Tetradecenoyl-CoA (n-C14:1CoA) [cytosol]
   Genes: WP_079480065.1

73. Fatty-acid-CoA thioesterase (tetradecenoate)
   H2O + Tetradecenoyl-CoA (n-C14:1CoA) → Coenzyme A + H+ + Tetradecenoate (n-C14:1)  (cytosol)

74. Fatty-acid-CoA ligase (hexadecanoate transport via vectoral Co-A coupling)
   ATP [cytosol] + Coenzyme A [cytosol] + H+ [periplasm] + Hexadecanoate (n-C16:0) [periplasm] → AMP [cytosol] + H+ [cytosol] + Palmitoyl-CoA (n-C16:0CoA) [cytosol] + Diphosphate [cytosol]
   Genes: WP_079480065.1

75. Fatty-acid-CoA thioesterase (hexadecanoate), EC 3.1.2.22
   H2O + Palmitoyl-CoA (n-C16:0CoA) → Coenzyme A + H+ + Hexadecanoate (n-C16:0)  (cytosol)
   Genes: WP_079477842.1

76. Fatty-acid-CoA ligase (hexadecenoate transport via vectoral Co-A coupling)
   ATP [cytosol] + Coenzyme A [cytosol] + H+ [periplasm] + Hexadecenoate (n-C16:1) [periplasm] → AMP [cytosol] + H+ [cytosol] + Hexadecenoyl-CoA (n-C16:1CoA) [cytosol] + Diphosphate [cytosol]
   Genes: WP_079480065.1

77. Fatty-acid-CoA thioesterase (hexadecenoate)
   H2O + Hexadecenoyl-CoA (n-C16:1CoA) → Coenzyme A + H+ + Hexadecenoate (n-C16:1)  (cytosol)
   Genes: WP_079477842.1

78. Fatty-acid-CoA ligase (octadecanoate transport via vectoral Co-A coupling)
   ATP [cytosol] + Coenzyme A [cytosol] + H+ [periplasm] + Octadecanoate (n-C18:0) [periplasm] → AMP [cytosol] + H+ [cytosol] + Diphosphate [cytosol] + Stearoyl-CoA (n-C18:0CoA) [cytosol]
   Genes: WP_079480065.1

79. Fatty-acid-CoA thioesterase (octadecanoate), EC 3.1.2.2
   H2O + Stearoyl-CoA (n-C18:0CoA) → Coenzyme A + H+ + Octadecanoate (n-C18:0)  (cytosol)

80. Fatty-acid-CoA ligase (octadecenoate transport via vectoral Co-A coupling)
   ATP [cytosol] + Coenzyme A [cytosol] + H+ [periplasm] + Octadecenoate (n-C18:1) [periplasm] → AMP [cytosol] + H+ [cytosol] + Octadecenoyl-CoA (n-C18:1CoA) [cytosol] + Diphosphate [cytosol]
   Genes: WP_079480065.1

81. Fatty-acid-CoA ligase (hexanoate transport via vectoral Co-A coupling)
   ATP [cytosol] + Coenzyme A [cytosol] + H+ [periplasm] + Hexanoate (n-C6:0) [periplasm] → AMP [cytosol] + H+ [cytosol] + Hexanoyl-CoA (n-C6:0CoA) [cytosol] + Diphosphate [cytosol]
   Genes: WP_079480065.1

82. Fatty-acid-CoA ligase (octanoate transport via vectoral Co-A coupling)
   ATP [cytosol] + Coenzyme A [cytosol] + H+ [periplasm] + Octanoate (n-C8:0) [periplasm] → AMP [cytosol] + H+ [cytosol] + Octanoyl-CoA (n-C8:0CoA) [cytosol] + Diphosphate [cytosol]
   Genes: WP_079480065.1

83. Glucosamine-1-phosphate N-acetyltransferase, EC 2.3.1.157
   Acetyl-CoA + D-Glucosamine 1-phosphate → N-Acetyl-D-glucosamine 1-phosphate + Coenzyme A + H+  (cytosol)
   Genes: WP_079477408.1 or WP_079477804.1

84. UDP-N-acetylglucosamine diphosphorylase, EC 2.7.7.23
   N-Acetyl-D-glucosamine 1-phosphate + H+ + UTP → Diphosphate + UDP-N-acetyl-D-glucosamine  (cytosol)
   Genes: WP_079477408.1 or WP_079477804.1

85. UDP-N-acetylglucosamine 1-carboxyvinyltransferase, EC 2.5.1.7
   Phosphoenolpyruvate + UDP-N-acetyl-D-glucosamine → Phosphate + UDP-N-acetyl-3-O-(1-carboxyvinyl)-D-glucosamine  (cytosol)
   Genes: WP_079477932.1 or WP_079477962.1

86. UDP-N-acetylenolpyruvoylglucosamine reductase, EC 1.3.1.98
   H+ + Nicotinamide adenine dinucleotide phosphate - reduced + UDP-N-acetyl-3-O-(1-carboxyvinyl)-D-glucosamine → Nicotinamide adenine dinucleotide phosphate + UDP-N-acetylmuramate  (cytosol)
   Genes: WP_079478292.1

87. UDP-N-acetylmuramoyl-L-alanine synthetase, EC 6.3.2.8
   L-Alanine + ATP + UDP-N-acetylmuramate → ADP + H+ + Phosphate + UDP-N-acetylmuramoyl-L-alanine  (cytosol)
   Genes: WP_079479391.1

88. UDP-N-acetylmuramoyl-L-alanyl-D-glutamate synthetase, EC 6.3.2.9
   ATP + D-Glutamate + UDP-N-acetylmuramoyl-L-alanine → ADP + H+ + Phosphate + UDP-N-acetylmuramoyl-L-alanyl-D-glutamate  (cytosol)
   Genes: WP_079480373.1

89. UDP-N-acetylmuramoyl-L-alanyl-D-glutamyl-meso-2,6-diaminopimelate synthetase, EC 6.3.2.13
   Meso-2,6-Diaminoheptanedioate + ATP + UDP-N-acetylmuramoyl-L-alanyl-D-glutamate → ADP + H+ + Phosphate + UDP-N-acetylmuramoyl-L-alanyl-D-gamma-glutamyl-meso-2,6-diaminopimelate  (cytosol)
   Genes: WP_079477275.1 or WP_079478686.1 or WP_079480376.1

90. UTP-glucose-1-phosphate uridylyltransferase (irreversible), EC 2.7.7.9
   D-Glucose 1-phosphate + H+ + UTP → Diphosphate + UDPglucose  (cytosol)
   Genes: WP_079478020.1 or WP_079478185.1

91. UDPglucose 6-dehydrogenase, EC 1.1.1.22
   H2O + 2 Nicotinamide adenine dinucleotide + UDPglucose → 3 H+ + 2 Nicotinamide adenine dinucleotide - reduced + UDP-D-glucuronate  (cytosol)
   Genes: WP_079477806.1 or WP_079478034.1

92. Glutamine-fructose-6-phosphate transaminase, EC 2.6.1.16
   D-Fructose 6-phosphate + L-Glutamine → D-Glucosamine 6-phosphate + L-Glutamate  (cytosol)
   Genes: WP_079477306.1

93. Phosphoglucosamine mutase, EC 5.4.2.10
   D-Glucosamine 1-phosphate ⇌ D-Glucosamine 6-phosphate  (cytosol)
   Genes: WP_079477307.1

94. Glutamate racemase, EC 5.1.1.3
   D-Glutamate ⇌ L-Glutamate  (cytosol)
   Genes: WP_079479490.1

95. Murein D,D-carboxypeptidase (murein5p3p) (periplasm), EC 3.4.16.4
   H2O + Two linked disacharide pentapeptide and tripeptide murein units (uncrosslinked, middle of chain) → D-Alanine + Two linked disacharide tetrapeptide and tripeptide murein units (uncrosslinked, middle of chain)  (extracellular space)
   Genes: WP_079479887.1 or WP_079479906.1

96. Myo-inositol 1-phosphatase, EC 3.1.3.25
   H2O + 1D-myo-Inositol 1-phosphate → Myo-Inositol + Phosphate  (cytosol)
   Genes: WP_079480423.1

97. Undecaprenyl-diphosphatase
   H2O + Undecaprenyl diphosphate → H+ + Phosphate + Undecaprenyl phosphate  (cytosol)
   Genes: WP_079480644.1

Genes: WP_079477188.1, WP_079479243.1, WP_079479813.1, WP_079480002.1, WP_079478627.1, WP_079478633.1, WP_079478881.1, WP_079479930.1, WP_079480427.1, WP_079477842.1, WP_079480065.1, WP_079477408.1, WP_079477804.1, WP_079478020.1, WP_079478185.1, WP_079477306.1, WP_079479490.1, WP_079479990.1, WP_079479887.1, WP_079479906.1, WP_079480423.1, WP_079480374.1, WP_079477307.1, WP_079477275.1, WP_079478686.1, WP_079480376.1, WP_079477932.1, WP_079477962.1, WP_079480781.1, WP_079480373.1, WP_079479391.1, WP_079478292.1, WP_079480644.1, WP_079477806.1, WP_079478034.1, WP_079480375.1